A KEGG organism pathway
Organism: Virgibacillus sp. 6R (Prokaryotes > Bacteria > Bacilli > Virgibacillus)
The steps and any description are KEGG's general ones. This genome's genes are matched to them by orthology.

[Genes]
  BKP57_00895: 5-formyltetrahydrofolate cyclo-ligase [K01934; EC 6.3.3.2]
  BKP57_21030: dihydrofolate reductase [K00287; EC 1.5.1.3]
  BKP57_08295: serine hydroxymethyltransferase [K00600; EC 2.1.2.1]
  BKP57_15170: thymidylate synthase [K00560; EC 2.1.1.45]
  BKP57_21035: thymidylate synthase [K00560; EC 2.1.1.45]
  BKP57_05720: homocysteine methyltransferase [K00544; EC 2.1.1.5]

Name of this pathway: Folate transport and metabolism - Virgibacillus sp. 6R
KEGG pathway vig04981
Class: Organismal Systems > Digestive system
